Organism: Acetonema longum DSM 6540. Proteins placed by automatic annotation (unreviewed entries).

Sub-pathway: 2,5-dioxopentanoate from D-glucarate
Step 1 of 2: glucarate dehydratase (EC 4.2.1.40). Genes: ALO_14877 (F7NLK3)
  D-glucarate = 5-dehydro-4-deoxy-D-glucarate + H2O [RHEA:14573]

Pathway: D-glucarate degradation (carbohydrate acid metabolism) in Acetonema longum DSM 6540.
